One subsystem of AGORA2 Streptococcus pleomorphus DSM 20574, a genome-scale metabolic model of Streptococcus pleomorphus DSM 20574, version 2.01: 10 reactions and 11 genes.

1. L-Arogenate hydro-lyase, EC 4.2.1.51
   L-Arogenate + proton → Carbon dioxide + Water + L-phenylalanine  (cytosol)
   Genes: g.207294.CDS.861

2. Phenylalanine Transaminase, EC 2.6.1.1, 2.6.1.42, 2.6.1.5, 2.6.1.57, 2.6.1.58, 2.6.1.9
   2-Oxoglutarate + L-phenylalanine ⇌ L-glutamate + keto-phenylpyruvate  (cytosol)
   Genes: g.207294.CDS.1009 or (g.207294.CDS.201 and unknown gene)

3. 3-deoxy-D-arabino-heptulosonate 7-phosphate synthetase, EC 4.1.2.15
   D-Erythrose 4-phosphate + Water + Phosphoenolpyruvate → 2-Dehydro-3-deoxy-D-arabino-heptonate 7-phosphate + hydrogenphosphate  (cytosol)
   Genes: unknown gene and (g.207294.CDS.741 or g.207294.CDS.657) and unknown gene

4. 3-dehydroquinate synthase, EC 4.2.3.4
   2-Dehydro-3-deoxy-D-arabino-heptonate 7-phosphate → 3-Dehydroquinate + hydrogenphosphate  (cytosol)
   Genes: g.207294.CDS.1513

5. 3-dehydroquinate dehydratase, irreversible, EC 4.2.1.10
   3-Dehydroquinate → 3-Dehydroshikimate + Water  (cytosol)
   Genes: g.207294.CDS.57

6. L-arogenate:2-oxoglutarate aminotransferase, EC 2.6.1.57
   L-Arogenate + Oxaloacetate ⇌ L-aspartate + Prephenate  (cytosol)
   Genes: g.207294.CDS.1009

7. prephenate dehydratase, EC 4.2.1.51
   proton + Prephenate → Carbon dioxide + Water + keto-phenylpyruvate  (cytosol)
   Genes: g.207294.CDS.1133 or g.207294.CDS.861

8. shikimate kinase, EC 2.7.1.71
   ATP + Shikimate → ADP + proton + Shikimate 5-phosphate  (cytosol)
   Genes: g.207294.CDS.319

9. 3-phosphoshikimate 1-carboxyvinyltransferase, EC 2.5.1.19
   Phosphoenolpyruvate + Shikimate 5-phosphate ⇌ 5-O-(1-Carboxyvinyl)-3-phosphoshikimate + hydrogenphosphate  (cytosol)
   Genes: g.207294.CDS.1297

10. chorismate synthase, EC 4.2.3.5
   5-O-(1-Carboxyvinyl)-3-phosphoshikimate → chorismate + hydrogenphosphate  (cytosol)
   Genes: g.207294.CDS.976

Subsystem: Phenylalanine metabolism